# Ascorbate and aldarate metabolism - Eleginops maclovinus (Patagonian blennie)
KEGG pathway emac00053
Organism: Eleginops maclovinus (Patagonian blennie) (Eukaryotes > Animals > Fishes > other Teleostei)
Genes are placed on KEGG's reference pathway by orthology. The organism may not use every step.
Class: Metabolism > Carbohydrate metabolism

Ascorbate biosynthesis, animals, glucose-1P => ascorbate (module M00129, partly present):
(1) D-Glucose 1-phosphate => UDP-glucose. UTP + D-Glucose 1-phosphate <=> Diphosphate + UDP-glucose (R00289, EC 2.7.7.9). Catalysed by UTP--glucose-1-phosphate uridylyltransferase: ugp2b (134858752), 134865139.
(2) UDP-glucose => UDP-glucuronate. UDP-glucose + H2O + 2 NAD+ <=> UDP-glucuronate + 2 NADH + 2 H+ (R00286, EC 1.1.1.22). Catalysed by UDPglucose 6-dehydrogenase: ugdh (134864729).
(3) UDP-glucuronate <=> beta-D-Glucuronoside. UDP-glucuronate + ROH <=> UDP + beta-D-Glucuronoside (R01383, EC 2.4.1.17). Catalysed by glucuronosyltransferase: 134863024, 134863025, 134863729, 134863730, 134865671, 134866993, 134870585, 134871541, 134871578, 134873306, 134873406, 134874226, 134874227, 134874237, ugt5g1 (134875772), 134875861.
(4) beta-D-Glucuronoside => D-Glucuronate. H2O + beta-D-Glucuronoside <=> D-Glucuronate + Alcohol (R01478, EC 3.2.1.31). Catalysed by beta-glucuronidase: gusb (134872502); klotho: kl (134872627).
(5) D-Glucuronate <=> L-Gulonate. L-Gulonate + NADP+ <=> D-Glucuronate + NADPH + H+ (R01481, EC 1.1.1.2). Catalysed by alcohol dehydrogenase (NADP+): akr1a1b (134869344), akr1a1a (134873483).
(6) L-Gulonate <=> L-Gulono-1,4-lactone. L-Gulono-1,4-lactone + H2O <=> L-Gulonate (R02933, EC 3.1.1.17). Catalysed by gluconolactonase: rgn (134861001).
(7) L-Gulono-1,4-lactone => Ascorbate. Reaction R03184 then R00647 or R10053. No gene is listed for this step.

UDP-GlcA biosynthesis, myo-inositol => GlcA => UDP-GlcA (module M00994, partly present):
(1) myo-Inositol => D-Glucuronate. myo-Inositol + Oxygen <=> D-Glucuronate + H2O (R01184, EC 1.13.99.1). Catalysed by inositol oxygenase: miox (134882527).
(2) D-Glucuronate <=> D-Glucuronate 1-phosphate. ATP + D-Glucuronate <=> ADP + D-Glucuronate 1-phosphate (R01476, EC 2.7.1.43). Catalysed by glucuronokinase: gkup (134879749).
(3) D-Glucuronate 1-phosphate => UDP-glucuronate. Reaction R01381. No gene is listed for this step.

Further reactions:
  UDP-glucuronate => D-Glucuronate. UDP-glucuronate + H2O <=> UDP + D-Glucuronate (R08615, EC 2.4.1.17). Catalysed by glucuronosyltransferase: 134863024, 134863025, 134863729, 134863730, 134865671, 134866993, 134870585, 134871541, 134871578, 134873306, 134873406, 134874226, 134874227, 134874237, ugt5g1, 134875861.
  D-Glucuronolactone <=> D-Glucarate. D-Glucuronolactone + NAD+ + 2 H2O <=> D-Glucarate + NADH + H+ (R02957, EC 1.2.1.3). Catalysed by aldehyde dehydrogenase (NAD+): 134861855, aldh3a2b (134871898), aldh16a1 (134878080), 134879716, 134880366; aldehyde dehydrogenase family 9 member A1: aldh9a1b (134866593), aldh9a1a.1 (134869107); aldehyde dehydrogenase family 7 member A1: aldh7a1 (134869431).
  2,5-Dioxopentanoate <=> 2-Oxoglutarate. 2,5-Dioxopentanoate + NADP+ + H2O <=> 2-Oxoglutarate + NADPH + H+ (R00264, EC 1.2.1.3). Catalysed by aldehyde dehydrogenase (NAD+): 134861855, aldh3a2b, aldh16a1, 134879716, 134880366.
